EIF5A hypusination in Trichuris muris

Class: Protein modification. Proteins placed by automatic annotation (unreviewed entries).

Member: deoxyhypusine monooxygenase (EC 1.14.99.29). Genes: A0A5S6QQK4
  [eIF5A protein]-deoxyhypusine + AH2 + O2 = [eIF5A protein]-hypusine + A + H2O [RHEA:14101]
